Heme synthesis in Acinetobacter junii CIP 64 5
Subsystem of AGORA2 Acinetobacter junii CIP 64 5, a genome-scale metabolic model of Acinetobacter junii CIP 64 5, version 2.01. It holds 9 reactions and 8 genes.

reaction | equation | compartment | EC | gene rule | PMID
FCLTc: Ferrochelatase, Cytosol | Fe2+ + Protoporphyrin -> 2 H+ + Protoheme | cytosol | - | F948_RS01035 | -
HEMEOS: Heme O synthase | Farnesyl diphosphate + H2O + Protoheme -> Heme O + Diphosphate | cytosol | 2.5.1.- | F948_RS08980 | -
G1SAT: glutamate-1-semialdehyde aminotransferase | L-Glutamate 1-semialdehyde <-> 5-Amino-4-oxopentanoate | cytosol | 5.4.3.8 | F948_RS09800 | -
PPBNGS: Porphobilinogen Synthase | 2 5-Amino-4-oxopentanoate -> 2 H2O + H+ + Porphobilinogen | cytosol | 4.2.1.24 | F948_RS03355 | -
HMBS: Hydroxymethylbilane Synthase | H2O + 4 Porphobilinogen -> Hydroxymethylbilane + 4 Ammonium | cytosol | 2.5.1.61, 4.3.1.8 | F948_RS00420 | -
UPP3S: Uroporphyrinogen-Iii Synthase | Hydroxymethylbilane -> H2O + Uroporphyrinogen III | cytosol | 4.2.1.75 | F948_RS00425 | -
UPPDC1: Uroporphyrinogen Decarboxylase (Uroporphyrinogen Iii) | 4 H+ + Uroporphyrinogen III -> 4 CO2 + Coproporphyrinogen III | cytosol | 4.1.1.37 | F948_RS09395 | -
CPPPGO: Coproporphyrinogen Oxidase (O2 Required) | Coproporphyrinogen III + 2 H+ + O2 -> 2 CO2 + 2 H2O + Protoporphyrinogen IX | cytosol | 1.3.3.3 | F948_RS12620 | -
UPPDC2b: uroporphyrinogen decarboxylase (uroporphyrinogen I) | UroporphyrinogenI + 4 H+ -> 4 CO2 + Coproporphyrinogen I | cytosol | 4.1.1.37 | F948_RS09395 | -

Genes: F948_RS12620, F948_RS01035, F948_RS09800, F948_RS08980, F948_RS00420, F948_RS03355, F948_RS00425, F948_RS09395